EMBL GEMs Mucilaginibacter paludis DSM 18603: Glyoxylate Metabolism
Organism: Mucilaginibacter paludis DSM 18603
4 reactions and 1 gene.
The model file names no subsystems; reactions are grouped by the subsystem or pathway that their identifiers have in BiGG, VMH, KEGG or MetaCyc, so a group may be only a fragment of its pathway.

- 2 Glyoxylate + H+ -> 2-Hydroxy-3-oxopropanoate + CO2 in the cytosol. Glyoxalate carboligase (EC 4.1.1.47), no gene assigned.
- ATP + (R)-Glycerate -> 3-Phospho-D-glycerate + ADP + H+ in the cytosol. Glycerate kinase (EC 2.7.1.31), no gene assigned.
- Glyoxylate + H+ + NADH -> Glycolate + NAD+ in the cytosol. Glycolate dehydrogenase (NAD) (EC 1.1.1.79), encoded by WP_008512564.1.
- Glyoxylate + H+ + NADPH -> Glycolate + NADP+ in the cytosol. Glycolate dehydrogenase (NADP) (EC 1.1.1.79), encoded by WP_008512564.1.